L-threonine biosynthesis in Agaricicola taiwanensis

Class: Amino-acid biosynthesis. Proteins placed by automatic annotation (unreviewed entries).

Sub-pathway: L-threonine from L-aspartate
Step 1 of 5: aspartate kinase (EC 2.7.2.4). Genes: GCM10007276_35570 (A0A8J2YMP5)
  L-aspartate + ATP = 4-phospho-L-aspartate + ADP [RHEA:23776]
Step 2 of 5: aspartate-semialdehyde dehydrogenase (EC 1.2.1.11). Genes: asd (GCM10007276_00610, A0A8J2VKY1)
  L-aspartate 4-semialdehyde + phosphate + NADP(+) = 4-phospho-L-aspartate + NADPH + H(+) [RHEA:24284]
Step 4 of 5: homoserine kinase (EC 2.7.1.39). Genes: thrB (GCM10007276_10220, A0A8J2VPX4)
  L-homoserine + ATP = O-phospho-L-homoserine + ADP + H(+) [RHEA:13985]
Step 5 of 5: threonine synthase (EC 4.2.3.1). Genes: thrC (GCM10007276_10140, A0A8J2VNG6)
  O-phospho-L-homoserine + H2O = L-threonine + phosphate [RHEA:10840]

Not placed at a step:
Other members. Genes: GCM10007276_22820 (A0A8J2YIC2)
